Heme O biosynthesis in Methylobacterium planeticum

Class: Porphyrin-containing compound metabolism. Proteins placed by automatic annotation (unreviewed entries).

Sub-pathway: heme O from protoheme
Step 1 of 1: heme o synthase (EC 2.5.1.141). Genes: ctaB (F6X51_13960, A0A6N6MQT9)
  heme b + (2E,6E)-farnesyl diphosphate + H2O = Fe(II)-heme o + diphosphate [RHEA:28070]
